Peptidoglycan biosynthesis in Secundilactobacillus oryzae JCM 18671

Class: Cell wall biogenesis. Proteins placed by automatic annotation (unreviewed entries).

Member: D-alanine--D-alanine ligase (EC 6.3.2.4). Genes: ddl (LOSG293_290140, A0A081BK55)
  2 D-alanine + ATP = D-alanyl-D-alanine + ADP + phosphate + H(+) [RHEA:11224]
Member: UDP-N-acetylmuramate dehydrogenase (EC 1.3.1.98). Genes: murB (LOSG293_330060, A0A081BKC0)
  UDP-N-acetyl-alpha-D-muramate + NADP(+) = UDP-N-acetyl-3-O-(1-carboxyvinyl)-alpha-D-glucosamine + NADPH + H(+) [RHEA:12248]
Member: glutamate racemase (EC 5.1.1.3). Genes: murI (LOSG293_170280, A0A081BJ08)
  L-glutamate = D-glutamate [RHEA:12813]
Member: UDP-N-acetylmuramoyl-L-alanine--D-glutamate ligase (EC 6.3.2.9). Genes: murD (LOSG293_030230, A0A081BGL6)
  UDP-N-acetyl-alpha-D-muramoyl-L-alanine + D-glutamate + ATP = UDP-N-acetyl-alpha-D-muramoyl-L-alanyl-D-glutamate + ADP + phosphate + H(+) [RHEA:16429]
Member: UDP-N-acetylglucosamine 1-carboxyvinyltransferase (EC 2.5.1.7). Genes: murA (LOSG293_050320, A0A081BH44), murA (LOSG293_150390, A0A081BIT0)
  phosphoenolpyruvate + UDP-N-acetyl-alpha-D-glucosamine = UDP-N-acetyl-3-O-(1-carboxyvinyl)-alpha-D-glucosamine + phosphate [RHEA:18681]
Member: phospho-N-acetylmuramoyl-pentapeptide-transferase (EC 2.7.8.13). Genes: mraY (LOSG293_030220, A0A081BGL5)
  UDP-N-acetyl-alpha-D-muramoyl-L-alanyl-gamma-D-glutamyl-L-lysyl-D-alanyl-D-alanine + di-trans,octa-cis-undecaprenyl phosphate = Mur2Ac(oyl-L-Ala-gamma-D-Glu-L-Lys-D-Ala-D-Ala)-di-trans,octa-cis-undecaprenyl diphosphate + UMP [RHEA:21920]
Member: undecaprenyldiphospho-muramoylpentapeptide beta-N-acetylglucosaminyltransferase (EC 2.4.1.227). Genes: murG (LOSG293_030240, A0A081BGL7)
  Mur2Ac(oyl-L-Ala-gamma-D-Glu-L-Lys-D-Ala-D-Ala)-di-trans,octa-cis-undecaprenyl diphosphate + UDP-N-acetyl-alpha-D-glucosamine = beta-D-GlcNAc-(1->4)-Mur2Ac(oyl-L-Ala-gamma-D-Glu-L-Lys-D-Ala-D-Ala)-di-trans,octa-cis-undecaprenyl diphosphate + UDP + H(+) [RHEA:23192]
Member: UDP-N-acetylmuramate--L-alanine ligase (EC 6.3.2.8). Genes: murC (LOSG293_011030, A0A081BG36)
  UDP-N-acetyl-alpha-D-muramate + L-alanine + ATP = UDP-N-acetyl-alpha-D-muramoyl-L-alanine + ADP + phosphate + H(+) [RHEA:23372]
Member: UDP-N-acetylmuramoyl-tripeptide--D-alanyl-D-alanine ligase (EC 6.3.2.10). Genes: murF (LOSG293_050250, A0A081BH37)
  D-alanyl-D-alanine + UDP-N-acetyl-alpha-D-muramoyl-L-alanyl-gamma-D-glutamyl-meso-2,6-diaminopimelate + ATP = UDP-N-acetyl-alpha-D-muramoyl-L-alanyl-gamma-D-glutamyl-meso-2,6-diaminopimeloyl-D-alanyl-D-alanine + ADP + phosphate + H(+) [RHEA:28374]
  UDP-N-acetyl-alpha-D-muramoyl-L-alanyl-gamma-D-glutamyl-L-lysine + D-alanyl-D-alanine + ATP = UDP-N-acetyl-alpha-D-muramoyl-L-alanyl-gamma-D-glutamyl-L-lysyl-D-alanyl-D-alanine + ADP + phosphate + H(+) [RHEA:16085]
Member: lipid II isoglutaminyl synthase (glutamine-hydrolyzing) (EC 6.3.5.13); glutaminase (EC 3.5.1.2). Genes: gatD (LOSG293_450080, A0A081BKU2)
  beta-D-GlcNAc-(1->4)-Mur2Ac(oyl-L-Ala-gamma-D-Glu-L-Lys-D-Ala-D-Ala)-di-trans,octa-cis-undecaprenyl diphosphate + L-glutamine + ATP + H2O = beta-D-GlcNAc-(1->4)-Mur2Ac(oyl-L-Ala-D-isoglutaminyl-L-Lys-D-Ala-D-Ala)-di-trans,octa-cis-undecaprenyl diphosphate + L-glutamate + ADP + phosphate + H(+) [RHEA:57928]
  L-glutamine + H2O = L-glutamate + NH4(+) [RHEA:15889]
Member: lipid II isoglutaminyl synthase (glutamine-hydrolyzing) (EC 6.3.5.13). Genes: murT (LOSG293_450070, A0A081BKU1)
  beta-D-GlcNAc-(1->4)-Mur2Ac(oyl-L-Ala-gamma-D-Glu-L-Lys-D-Ala-D-Ala)-di-trans,octa-cis-undecaprenyl diphosphate + L-glutamine + ATP + H2O = beta-D-GlcNAc-(1->4)-Mur2Ac(oyl-L-Ala-D-isoglutaminyl-L-Lys-D-Ala-D-Ala)-di-trans,octa-cis-undecaprenyl diphosphate + L-glutamate + ADP + phosphate + H(+) [RHEA:57928]
  beta-D-GlcNAc-(1->4)-Mur2Ac(oyl-L-Ala-gamma-D-Glu-L-Lys-D-Ala-D-Ala)-di-trans,octa-cis-undecaprenyl diphosphate + ATP = beta-D-GlcNAc-(1->4)-Mur2Ac(oyl-L-Ala-gamma-D-O-P-Glu-L-Lys-D-Ala-D-Ala)-di-trans,octa-cis-undecaprenyl diphosphate + ADP [RHEA:59488]
  beta-D-GlcNAc-(1->4)-Mur2Ac(oyl-L-Ala-gamma-D-O-P-Glu-L-Lys-D-Ala-D-Ala)-di-trans,octa-cis-undecaprenyl diphosphate + NH4(+) = beta-D-GlcNAc-(1->4)-Mur2Ac(oyl-L-Ala-D-isoglutaminyl-L-Lys-D-Ala-D-Ala)-di-trans,octa-cis-undecaprenyl diphosphate + phosphate + H(+) [RHEA:57932]
Other members. Genes: murE (LOSG293_011260, A0A081BG58), LOSG293_050150 (A0A081BH27), LOSG293_090510 (A0A081BHV8), LOSG293_100180 (A0A081BHY5)
